Steroid biosynthesis in Schizosaccharomyces pombe (part 2 of 3)
Subsystem of ecModel (Yeast-Species-GEMs, ec_Schizosaccharomyces_pombe_GEM), a genome-scale metabolic model of Schizosaccharomyces pombe. It holds 374 reactions and 25 genes.

129. TAG lipase (1-16:1, 2-16:1, 3-16:0), lipid particle (No2) (r_3268No2)
   2.05e-05 prot_Q9Y827 [cytoplasm] + pmet_r_3268 [lipid particle] → H+ [lipid particle] + palmitate [lipid particle] + diglyceride (1-16:1, 2-16:1) [lipid particle]
   Genes: TGL4

130. TAG lipase (1-16:1, 2-16:1, 3-16:0), lipid particle (No3) (r_3268No3)
   5.623e-07 prot_Q9Y7P3 [cytoplasm] + pmet_r_3268 [lipid particle] → H+ [lipid particle] + palmitate [lipid particle] + diglyceride (1-16:1, 2-16:1) [lipid particle]
   Genes: TGL3

131. TAG lipase (1-16:1, 2-16:1, 3-16:0), lipid particle (No4) (r_3268No4)
   5.623e-07 prot_Q12043 [cytoplasm] + pmet_r_3268 [lipid particle] → H+ [lipid particle] + palmitate [lipid particle] + diglyceride (1-16:1, 2-16:1) [lipid particle]
   Genes: TGL5

132. TAG lipase (1-16:1, 2-16:1, 3-16:1), lipid particle (arm) (arm_r_3269)
   triglyceride (1-16:1, 2-16:1, 3-16:1) + H2O → pmet_r_3269  (lipid particle)
   Genes: LDH1 or TGL4 or TGL3 or TGL5

133. TAG lipase (1-16:1, 2-16:1, 3-16:1), lipid particle (No1) (r_3269No1)
   2.3721e-07 prot_P87056 [cytoplasm] + pmet_r_3269 [lipid particle] → H+ [lipid particle] + palmitoleate [lipid particle] + diglyceride (1-16:1, 2-16:1) [lipid particle]
   Genes: LDH1

134. TAG lipase (1-16:1, 2-16:1, 3-16:1), lipid particle (No2) (r_3269No2)
   2.05e-05 prot_Q9Y827 [cytoplasm] + pmet_r_3269 [lipid particle] → H+ [lipid particle] + palmitoleate [lipid particle] + diglyceride (1-16:1, 2-16:1) [lipid particle]
   Genes: TGL4

135. TAG lipase (1-16:1, 2-16:1, 3-16:1), lipid particle (No3) (r_3269No3)
   5.623e-07 prot_Q9Y7P3 [cytoplasm] + pmet_r_3269 [lipid particle] → H+ [lipid particle] + palmitoleate [lipid particle] + diglyceride (1-16:1, 2-16:1) [lipid particle]
   Genes: TGL3

136. TAG lipase (1-16:1, 2-16:1, 3-16:1), lipid particle (No4) (r_3269No4)
   5.623e-07 prot_Q12043 [cytoplasm] + pmet_r_3269 [lipid particle] → H+ [lipid particle] + palmitoleate [lipid particle] + diglyceride (1-16:1, 2-16:1) [lipid particle]
   Genes: TGL5

137. TAG lipase (1-16:1, 2-16:1, 3-18:0), lipid particle (arm) (arm_r_3270)
   triglyceride (1-16:1, 2-16:1, 3-18:0) + H2O → pmet_r_3270  (lipid particle)
   Genes: LDH1 or TGL4 or TGL3 or TGL5

138. TAG lipase (1-16:1, 2-16:1, 3-18:0), lipid particle (No1) (r_3270No1)
   2.3721e-07 prot_P87056 [cytoplasm] + pmet_r_3270 [lipid particle] → H+ [lipid particle] + stearate [lipid particle] + diglyceride (1-16:1, 2-16:1) [lipid particle]
   Genes: LDH1

139. TAG lipase (1-16:1, 2-16:1, 3-18:0), lipid particle (No2) (r_3270No2)
   2.05e-05 prot_Q9Y827 [cytoplasm] + pmet_r_3270 [lipid particle] → H+ [lipid particle] + stearate [lipid particle] + diglyceride (1-16:1, 2-16:1) [lipid particle]
   Genes: TGL4

140. TAG lipase (1-16:1, 2-16:1, 3-18:0), lipid particle (No3) (r_3270No3)
   5.623e-07 prot_Q9Y7P3 [cytoplasm] + pmet_r_3270 [lipid particle] → H+ [lipid particle] + stearate [lipid particle] + diglyceride (1-16:1, 2-16:1) [lipid particle]
   Genes: TGL3

141. TAG lipase (1-16:1, 2-16:1, 3-18:0), lipid particle (No4) (r_3270No4)
   5.623e-07 prot_Q12043 [cytoplasm] + pmet_r_3270 [lipid particle] → H+ [lipid particle] + stearate [lipid particle] + diglyceride (1-16:1, 2-16:1) [lipid particle]
   Genes: TGL5

142. TAG lipase (1-16:1, 2-16:1, 3-18:1), lipid particle (arm) (arm_r_3271)
   triglyceride (1-16:1, 2-16:1, 3-18:1) + H2O → pmet_r_3271  (lipid particle)
   Genes: LDH1 or TGL4 or TGL3 or TGL5

143. TAG lipase (1-16:1, 2-16:1, 3-18:1), lipid particle (No1) (r_3271No1)
   2.3721e-07 prot_P87056 [cytoplasm] + pmet_r_3271 [lipid particle] → H+ [lipid particle] + oleate [lipid particle] + diglyceride (1-16:1, 2-16:1) [lipid particle]
   Genes: LDH1

144. TAG lipase (1-16:1, 2-16:1, 3-18:1), lipid particle (No2) (r_3271No2)
   2.05e-05 prot_Q9Y827 [cytoplasm] + pmet_r_3271 [lipid particle] → H+ [lipid particle] + oleate [lipid particle] + diglyceride (1-16:1, 2-16:1) [lipid particle]
   Genes: TGL4

145. TAG lipase (1-16:1, 2-16:1, 3-18:1), lipid particle (No3) (r_3271No3)
   5.623e-07 prot_Q9Y7P3 [cytoplasm] + pmet_r_3271 [lipid particle] → H+ [lipid particle] + oleate [lipid particle] + diglyceride (1-16:1, 2-16:1) [lipid particle]
   Genes: TGL3

146. TAG lipase (1-16:1, 2-16:1, 3-18:1), lipid particle (No4) (r_3271No4)
   5.623e-07 prot_Q12043 [cytoplasm] + pmet_r_3271 [lipid particle] → H+ [lipid particle] + oleate [lipid particle] + diglyceride (1-16:1, 2-16:1) [lipid particle]
   Genes: TGL5

147. TAG lipase (1-18:0, 2-16:1, 3-16:0), lipid particle (arm) (arm_r_3272)
   triglyceride (1-18:0, 2-16:1, 3-16:0) + H2O → pmet_r_3272  (lipid particle)
   Genes: LDH1 or TGL4 or TGL3 or TGL5

148. TAG lipase (1-18:0, 2-16:1, 3-16:0), lipid particle (No1) (r_3272No1)
   2.3721e-07 prot_P87056 [cytoplasm] + pmet_r_3272 [lipid particle] → H+ [lipid particle] + palmitate [lipid particle] + diglyceride (1-18:0, 2-16:1) [lipid particle]
   Genes: LDH1

149. TAG lipase (1-18:0, 2-16:1, 3-16:0), lipid particle (No2) (r_3272No2)
   2.05e-05 prot_Q9Y827 [cytoplasm] + pmet_r_3272 [lipid particle] → H+ [lipid particle] + palmitate [lipid particle] + diglyceride (1-18:0, 2-16:1) [lipid particle]
   Genes: TGL4

150. TAG lipase (1-18:0, 2-16:1, 3-16:0), lipid particle (No3) (r_3272No3)
   5.623e-07 prot_Q9Y7P3 [cytoplasm] + pmet_r_3272 [lipid particle] → H+ [lipid particle] + palmitate [lipid particle] + diglyceride (1-18:0, 2-16:1) [lipid particle]
   Genes: TGL3

151. TAG lipase (1-18:0, 2-16:1, 3-16:0), lipid particle (No4) (r_3272No4)
   5.623e-07 prot_Q12043 [cytoplasm] + pmet_r_3272 [lipid particle] → H+ [lipid particle] + palmitate [lipid particle] + diglyceride (1-18:0, 2-16:1) [lipid particle]
   Genes: TGL5

152. TAG lipase (1-18:0, 2-16:1, 3-16:1), lipid particle (arm) (arm_r_3273)
   triglyceride (1-18:0, 2-16:1, 3-16:1) + H2O → pmet_r_3273  (lipid particle)
   Genes: LDH1 or TGL4 or TGL3 or TGL5

153. TAG lipase (1-18:0, 2-16:1, 3-16:1), lipid particle (No1) (r_3273No1)
   2.3721e-07 prot_P87056 [cytoplasm] + pmet_r_3273 [lipid particle] → H+ [lipid particle] + palmitoleate [lipid particle] + diglyceride (1-18:0, 2-16:1) [lipid particle]
   Genes: LDH1

154. TAG lipase (1-18:0, 2-16:1, 3-16:1), lipid particle (No2) (r_3273No2)
   2.05e-05 prot_Q9Y827 [cytoplasm] + pmet_r_3273 [lipid particle] → H+ [lipid particle] + palmitoleate [lipid particle] + diglyceride (1-18:0, 2-16:1) [lipid particle]
   Genes: TGL4

155. TAG lipase (1-18:0, 2-16:1, 3-16:1), lipid particle (No3) (r_3273No3)
   5.623e-07 prot_Q9Y7P3 [cytoplasm] + pmet_r_3273 [lipid particle] → H+ [lipid particle] + palmitoleate [lipid particle] + diglyceride (1-18:0, 2-16:1) [lipid particle]
   Genes: TGL3

156. TAG lipase (1-18:0, 2-16:1, 3-16:1), lipid particle (No4) (r_3273No4)
   5.623e-07 prot_Q12043 [cytoplasm] + pmet_r_3273 [lipid particle] → H+ [lipid particle] + palmitoleate [lipid particle] + diglyceride (1-18:0, 2-16:1) [lipid particle]
   Genes: TGL5

157. TAG lipase (1-18:0, 2-16:1, 3-18:0), lipid particle (arm) (arm_r_3274)
   triglyceride (1-18:0, 2-16:1, 3-18:0) + H2O → pmet_r_3274  (lipid particle)
   Genes: LDH1 or TGL4 or TGL3 or TGL5

158. TAG lipase (1-18:0, 2-16:1, 3-18:0), lipid particle (No1) (r_3274No1)
   2.3721e-07 prot_P87056 [cytoplasm] + pmet_r_3274 [lipid particle] → H+ [lipid particle] + stearate [lipid particle] + diglyceride (1-18:0, 2-16:1) [lipid particle]
   Genes: LDH1

159. TAG lipase (1-18:0, 2-16:1, 3-18:0), lipid particle (No2) (r_3274No2)
   2.05e-05 prot_Q9Y827 [cytoplasm] + pmet_r_3274 [lipid particle] → H+ [lipid particle] + stearate [lipid particle] + diglyceride (1-18:0, 2-16:1) [lipid particle]
   Genes: TGL4

160. TAG lipase (1-18:0, 2-16:1, 3-18:0), lipid particle (No3) (r_3274No3)
   5.623e-07 prot_Q9Y7P3 [cytoplasm] + pmet_r_3274 [lipid particle] → H+ [lipid particle] + stearate [lipid particle] + diglyceride (1-18:0, 2-16:1) [lipid particle]
   Genes: TGL3

161. TAG lipase (1-18:0, 2-16:1, 3-18:0), lipid particle (No4) (r_3274No4)
   5.623e-07 prot_Q12043 [cytoplasm] + pmet_r_3274 [lipid particle] → H+ [lipid particle] + stearate [lipid particle] + diglyceride (1-18:0, 2-16:1) [lipid particle]
   Genes: TGL5

162. TAG lipase (1-18:0, 2-16:1, 3-18:1), lipid particle (arm) (arm_r_3275)
   triglyceride (1-18:0, 2-16:1, 3-18:1) + H2O → pmet_r_3275  (lipid particle)
   Genes: LDH1 or TGL4 or TGL3 or TGL5

163. TAG lipase (1-18:0, 2-16:1, 3-18:1), lipid particle (No1) (r_3275No1)
   2.3721e-07 prot_P87056 [cytoplasm] + pmet_r_3275 [lipid particle] → H+ [lipid particle] + oleate [lipid particle] + diglyceride (1-18:0, 2-16:1) [lipid particle]
   Genes: LDH1

164. TAG lipase (1-18:0, 2-16:1, 3-18:1), lipid particle (No2) (r_3275No2)
   2.05e-05 prot_Q9Y827 [cytoplasm] + pmet_r_3275 [lipid particle] → H+ [lipid particle] + oleate [lipid particle] + diglyceride (1-18:0, 2-16:1) [lipid particle]
   Genes: TGL4

165. TAG lipase (1-18:0, 2-16:1, 3-18:1), lipid particle (No3) (r_3275No3)
   5.623e-07 prot_Q9Y7P3 [cytoplasm] + pmet_r_3275 [lipid particle] → H+ [lipid particle] + oleate [lipid particle] + diglyceride (1-18:0, 2-16:1) [lipid particle]
   Genes: TGL3

166. TAG lipase (1-18:0, 2-16:1, 3-18:1), lipid particle (No4) (r_3275No4)
   5.623e-07 prot_Q12043 [cytoplasm] + pmet_r_3275 [lipid particle] → H+ [lipid particle] + oleate [lipid particle] + diglyceride (1-18:0, 2-16:1) [lipid particle]
   Genes: TGL5

167. TAG lipase (1-18:1, 2-16:1, 3-16:0), lipid particle (arm) (arm_r_3276)
   triglyceride (1-18:1, 2-16:1, 3-16:0) + H2O → pmet_r_3276  (lipid particle)
   Genes: LDH1 or TGL4 or TGL3 or TGL5

168. TAG lipase (1-18:1, 2-16:1, 3-16:0), lipid particle (No1) (r_3276No1)
   2.3721e-07 prot_P87056 [cytoplasm] + pmet_r_3276 [lipid particle] → H+ [lipid particle] + palmitate [lipid particle] + diglyceride (1-18:1, 2-16:1) [lipid particle]
   Genes: LDH1

169. TAG lipase (1-18:1, 2-16:1, 3-16:0), lipid particle (No2) (r_3276No2)
   2.05e-05 prot_Q9Y827 [cytoplasm] + pmet_r_3276 [lipid particle] → H+ [lipid particle] + palmitate [lipid particle] + diglyceride (1-18:1, 2-16:1) [lipid particle]
   Genes: TGL4

170. TAG lipase (1-18:1, 2-16:1, 3-16:0), lipid particle (No3) (r_3276No3)
   5.623e-07 prot_Q9Y7P3 [cytoplasm] + pmet_r_3276 [lipid particle] → H+ [lipid particle] + palmitate [lipid particle] + diglyceride (1-18:1, 2-16:1) [lipid particle]
   Genes: TGL3

171. TAG lipase (1-18:1, 2-16:1, 3-16:0), lipid particle (No4) (r_3276No4)
   5.623e-07 prot_Q12043 [cytoplasm] + pmet_r_3276 [lipid particle] → H+ [lipid particle] + palmitate [lipid particle] + diglyceride (1-18:1, 2-16:1) [lipid particle]
   Genes: TGL5

172. TAG lipase (1-18:1, 2-16:1, 3-16:1), lipid particle (arm) (arm_r_3277)
   triglyceride (1-18:1, 2-16:1, 3-16:1) + H2O → pmet_r_3277  (lipid particle)
   Genes: LDH1 or TGL4 or TGL3 or TGL5

173. TAG lipase (1-18:1, 2-16:1, 3-16:1), lipid particle (No1) (r_3277No1)
   2.3721e-07 prot_P87056 [cytoplasm] + pmet_r_3277 [lipid particle] → H+ [lipid particle] + palmitoleate [lipid particle] + diglyceride (1-18:1, 2-16:1) [lipid particle]
   Genes: LDH1

174. TAG lipase (1-18:1, 2-16:1, 3-16:1), lipid particle (No2) (r_3277No2)
   2.05e-05 prot_Q9Y827 [cytoplasm] + pmet_r_3277 [lipid particle] → H+ [lipid particle] + palmitoleate [lipid particle] + diglyceride (1-18:1, 2-16:1) [lipid particle]
   Genes: TGL4

175. TAG lipase (1-18:1, 2-16:1, 3-16:1), lipid particle (No3) (r_3277No3)
   5.623e-07 prot_Q9Y7P3 [cytoplasm] + pmet_r_3277 [lipid particle] → H+ [lipid particle] + palmitoleate [lipid particle] + diglyceride (1-18:1, 2-16:1) [lipid particle]
   Genes: TGL3

176. TAG lipase (1-18:1, 2-16:1, 3-16:1), lipid particle (No4) (r_3277No4)
   5.623e-07 prot_Q12043 [cytoplasm] + pmet_r_3277 [lipid particle] → H+ [lipid particle] + palmitoleate [lipid particle] + diglyceride (1-18:1, 2-16:1) [lipid particle]
   Genes: TGL5

177. TAG lipase (1-18:1, 2-16:1, 3-18:0), lipid particle (arm) (arm_r_3278)
   triglyceride (1-18:1, 2-16:1, 3-18:0) + H2O → pmet_r_3278  (lipid particle)
   Genes: LDH1 or TGL4 or TGL3 or TGL5

178. TAG lipase (1-18:1, 2-16:1, 3-18:0), lipid particle (No1) (r_3278No1)
   2.3721e-07 prot_P87056 [cytoplasm] + pmet_r_3278 [lipid particle] → H+ [lipid particle] + stearate [lipid particle] + diglyceride (1-18:1, 2-16:1) [lipid particle]
   Genes: LDH1

179. TAG lipase (1-18:1, 2-16:1, 3-18:0), lipid particle (No2) (r_3278No2)
   2.05e-05 prot_Q9Y827 [cytoplasm] + pmet_r_3278 [lipid particle] → H+ [lipid particle] + stearate [lipid particle] + diglyceride (1-18:1, 2-16:1) [lipid particle]
   Genes: TGL4

180. TAG lipase (1-18:1, 2-16:1, 3-18:0), lipid particle (No3) (r_3278No3)
   5.623e-07 prot_Q9Y7P3 [cytoplasm] + pmet_r_3278 [lipid particle] → H+ [lipid particle] + stearate [lipid particle] + diglyceride (1-18:1, 2-16:1) [lipid particle]
   Genes: TGL3

181. TAG lipase (1-18:1, 2-16:1, 3-18:0), lipid particle (No4) (r_3278No4)
   5.623e-07 prot_Q12043 [cytoplasm] + pmet_r_3278 [lipid particle] → H+ [lipid particle] + stearate [lipid particle] + diglyceride (1-18:1, 2-16:1) [lipid particle]
   Genes: TGL5

182. TAG lipase (1-18:1, 2-16:1, 3-18:1), lipid particle (arm) (arm_r_3279)
   triglyceride (1-18:1, 2-16:1, 3-18:1) + H2O → pmet_r_3279  (lipid particle)
   Genes: LDH1 or TGL4 or TGL3 or TGL5

183. TAG lipase (1-18:1, 2-16:1, 3-18:1), lipid particle (No1) (r_3279No1)
   2.3721e-07 prot_P87056 [cytoplasm] + pmet_r_3279 [lipid particle] → H+ [lipid particle] + oleate [lipid particle] + diglyceride (1-18:1, 2-16:1) [lipid particle]
   Genes: LDH1

184. TAG lipase (1-18:1, 2-16:1, 3-18:1), lipid particle (No2) (r_3279No2)
   2.05e-05 prot_Q9Y827 [cytoplasm] + pmet_r_3279 [lipid particle] → H+ [lipid particle] + oleate [lipid particle] + diglyceride (1-18:1, 2-16:1) [lipid particle]
   Genes: TGL4

185. TAG lipase (1-18:1, 2-16:1, 3-18:1), lipid particle (No3) (r_3279No3)
   5.623e-07 prot_Q9Y7P3 [cytoplasm] + pmet_r_3279 [lipid particle] → H+ [lipid particle] + oleate [lipid particle] + diglyceride (1-18:1, 2-16:1) [lipid particle]
   Genes: TGL3

186. TAG lipase (1-18:1, 2-16:1, 3-18:1), lipid particle (No4) (r_3279No4)
   5.623e-07 prot_Q12043 [cytoplasm] + pmet_r_3279 [lipid particle] → H+ [lipid particle] + oleate [lipid particle] + diglyceride (1-18:1, 2-16:1) [lipid particle]
   Genes: TGL5

187. TAG lipase (1-16:0, 2-18:1, 3-16:0), lipid particle (arm) (arm_r_3280)
   triglyceride (1-16:0, 2-18:1, 3-16:0) + H2O → pmet_r_3280  (lipid particle)
   Genes: LDH1 or TGL4 or TGL3 or TGL5

188. TAG lipase (1-16:0, 2-18:1, 3-16:0), lipid particle (No1) (r_3280No1)
   2.3721e-07 prot_P87056 [cytoplasm] + pmet_r_3280 [lipid particle] → H+ [lipid particle] + palmitate [lipid particle] + diglyceride (1-16:0, 2-18:1) [lipid particle]
   Genes: LDH1

189. TAG lipase (1-16:0, 2-18:1, 3-16:0), lipid particle (No2) (r_3280No2)
   2.05e-05 prot_Q9Y827 [cytoplasm] + pmet_r_3280 [lipid particle] → H+ [lipid particle] + palmitate [lipid particle] + diglyceride (1-16:0, 2-18:1) [lipid particle]
   Genes: TGL4

190. TAG lipase (1-16:0, 2-18:1, 3-16:0), lipid particle (No3) (r_3280No3)
   5.623e-07 prot_Q9Y7P3 [cytoplasm] + pmet_r_3280 [lipid particle] → H+ [lipid particle] + palmitate [lipid particle] + diglyceride (1-16:0, 2-18:1) [lipid particle]
   Genes: TGL3

191. TAG lipase (1-16:0, 2-18:1, 3-16:0), lipid particle (No4) (r_3280No4)
   5.623e-07 prot_Q12043 [cytoplasm] + pmet_r_3280 [lipid particle] → H+ [lipid particle] + palmitate [lipid particle] + diglyceride (1-16:0, 2-18:1) [lipid particle]
   Genes: TGL5

192. TAG lipase (1-16:0, 2-18:1, 3-16:1), lipid particle (arm) (arm_r_3281)
   triglyceride (1-16:0, 2-18:1, 3-16:1) + H2O → pmet_r_3281  (lipid particle)
   Genes: LDH1 or TGL4 or TGL3 or TGL5

193. TAG lipase (1-16:0, 2-18:1, 3-16:1), lipid particle (No1) (r_3281No1)
   2.3721e-07 prot_P87056 [cytoplasm] + pmet_r_3281 [lipid particle] → H+ [lipid particle] + palmitoleate [lipid particle] + diglyceride (1-16:0, 2-18:1) [lipid particle]
   Genes: LDH1

194. TAG lipase (1-16:0, 2-18:1, 3-16:1), lipid particle (No2) (r_3281No2)
   2.05e-05 prot_Q9Y827 [cytoplasm] + pmet_r_3281 [lipid particle] → H+ [lipid particle] + palmitoleate [lipid particle] + diglyceride (1-16:0, 2-18:1) [lipid particle]
   Genes: TGL4

195. TAG lipase (1-16:0, 2-18:1, 3-16:1), lipid particle (No3) (r_3281No3)
   5.623e-07 prot_Q9Y7P3 [cytoplasm] + pmet_r_3281 [lipid particle] → H+ [lipid particle] + palmitoleate [lipid particle] + diglyceride (1-16:0, 2-18:1) [lipid particle]
   Genes: TGL3

196. TAG lipase (1-16:0, 2-18:1, 3-16:1), lipid particle (No4) (r_3281No4)
   5.623e-07 prot_Q12043 [cytoplasm] + pmet_r_3281 [lipid particle] → H+ [lipid particle] + palmitoleate [lipid particle] + diglyceride (1-16:0, 2-18:1) [lipid particle]
   Genes: TGL5

197. TAG lipase (1-16:0, 2-18:1, 3-18:0), lipid particle (arm) (arm_r_3282)
   triglyceride (1-16:0, 2-18:1, 3-18:0) + H2O → pmet_r_3282  (lipid particle)
   Genes: LDH1 or TGL4 or TGL3 or TGL5

198. TAG lipase (1-16:0, 2-18:1, 3-18:0), lipid particle (No1) (r_3282No1)
   2.3721e-07 prot_P87056 [cytoplasm] + pmet_r_3282 [lipid particle] → H+ [lipid particle] + stearate [lipid particle] + diglyceride (1-16:0, 2-18:1) [lipid particle]
   Genes: LDH1

199. TAG lipase (1-16:0, 2-18:1, 3-18:0), lipid particle (No2) (r_3282No2)
   2.05e-05 prot_Q9Y827 [cytoplasm] + pmet_r_3282 [lipid particle] → H+ [lipid particle] + stearate [lipid particle] + diglyceride (1-16:0, 2-18:1) [lipid particle]
   Genes: TGL4

200. TAG lipase (1-16:0, 2-18:1, 3-18:0), lipid particle (No3) (r_3282No3)
   5.623e-07 prot_Q9Y7P3 [cytoplasm] + pmet_r_3282 [lipid particle] → H+ [lipid particle] + stearate [lipid particle] + diglyceride (1-16:0, 2-18:1) [lipid particle]
   Genes: TGL3

201. TAG lipase (1-16:0, 2-18:1, 3-18:0), lipid particle (No4) (r_3282No4)
   5.623e-07 prot_Q12043 [cytoplasm] + pmet_r_3282 [lipid particle] → H+ [lipid particle] + stearate [lipid particle] + diglyceride (1-16:0, 2-18:1) [lipid particle]
   Genes: TGL5

202. TAG lipase (1-16:0, 2-18:1, 3-18:1), lipid particle (arm) (arm_r_3283)
   triglyceride (1-16:0, 2-18:1, 3-18:1) + H2O → pmet_r_3283  (lipid particle)
   Genes: LDH1 or TGL4 or TGL3 or TGL5

203. TAG lipase (1-16:0, 2-18:1, 3-18:1), lipid particle (No1) (r_3283No1)
   2.3721e-07 prot_P87056 [cytoplasm] + pmet_r_3283 [lipid particle] → H+ [lipid particle] + oleate [lipid particle] + diglyceride (1-16:0, 2-18:1) [lipid particle]
   Genes: LDH1

204. TAG lipase (1-16:0, 2-18:1, 3-18:1), lipid particle (No2) (r_3283No2)
   2.05e-05 prot_Q9Y827 [cytoplasm] + pmet_r_3283 [lipid particle] → H+ [lipid particle] + oleate [lipid particle] + diglyceride (1-16:0, 2-18:1) [lipid particle]
   Genes: TGL4

205. TAG lipase (1-16:0, 2-18:1, 3-18:1), lipid particle (No3) (r_3283No3)
   5.623e-07 prot_Q9Y7P3 [cytoplasm] + pmet_r_3283 [lipid particle] → H+ [lipid particle] + oleate [lipid particle] + diglyceride (1-16:0, 2-18:1) [lipid particle]
   Genes: TGL3

206. TAG lipase (1-16:0, 2-18:1, 3-18:1), lipid particle (No4) (r_3283No4)
   5.623e-07 prot_Q12043 [cytoplasm] + pmet_r_3283 [lipid particle] → H+ [lipid particle] + oleate [lipid particle] + diglyceride (1-16:0, 2-18:1) [lipid particle]
   Genes: TGL5

207. TAG lipase (1-16:1, 2-18:1, 3-16:0), lipid particle (arm) (arm_r_3284)
   triglyceride (1-16:1, 2-18:1, 3-16:0) + H2O → pmet_r_3284  (lipid particle)
   Genes: LDH1 or TGL4 or TGL3 or TGL5

208. TAG lipase (1-16:1, 2-18:1, 3-16:0), lipid particle (No1) (r_3284No1)
   2.3721e-07 prot_P87056 [cytoplasm] + pmet_r_3284 [lipid particle] → H+ [lipid particle] + palmitate [lipid particle] + diglyceride (1-16:1, 2-18:1) [lipid particle]
   Genes: LDH1

209. TAG lipase (1-16:1, 2-18:1, 3-16:0), lipid particle (No2) (r_3284No2)
   2.05e-05 prot_Q9Y827 [cytoplasm] + pmet_r_3284 [lipid particle] → H+ [lipid particle] + palmitate [lipid particle] + diglyceride (1-16:1, 2-18:1) [lipid particle]
   Genes: TGL4

210. TAG lipase (1-16:1, 2-18:1, 3-16:0), lipid particle (No3) (r_3284No3)
   5.623e-07 prot_Q9Y7P3 [cytoplasm] + pmet_r_3284 [lipid particle] → H+ [lipid particle] + palmitate [lipid particle] + diglyceride (1-16:1, 2-18:1) [lipid particle]
   Genes: TGL3

211. TAG lipase (1-16:1, 2-18:1, 3-16:0), lipid particle (No4) (r_3284No4)
   5.623e-07 prot_Q12043 [cytoplasm] + pmet_r_3284 [lipid particle] → H+ [lipid particle] + palmitate [lipid particle] + diglyceride (1-16:1, 2-18:1) [lipid particle]
   Genes: TGL5

212. TAG lipase (1-16:1, 2-18:1, 3-16:1), lipid particle (arm) (arm_r_3285)
   triglyceride (1-16:1, 2-18:1, 3-16:1) + H2O → pmet_r_3285  (lipid particle)
   Genes: LDH1 or TGL4 or TGL3 or TGL5

213. TAG lipase (1-16:1, 2-18:1, 3-16:1), lipid particle (No1) (r_3285No1)
   2.3721e-07 prot_P87056 [cytoplasm] + pmet_r_3285 [lipid particle] → H+ [lipid particle] + palmitoleate [lipid particle] + diglyceride (1-16:1, 2-18:1) [lipid particle]
   Genes: LDH1

214. TAG lipase (1-16:1, 2-18:1, 3-16:1), lipid particle (No2) (r_3285No2)
   2.05e-05 prot_Q9Y827 [cytoplasm] + pmet_r_3285 [lipid particle] → H+ [lipid particle] + palmitoleate [lipid particle] + diglyceride (1-16:1, 2-18:1) [lipid particle]
   Genes: TGL4

215. TAG lipase (1-16:1, 2-18:1, 3-16:1), lipid particle (No3) (r_3285No3)
   5.623e-07 prot_Q9Y7P3 [cytoplasm] + pmet_r_3285 [lipid particle] → H+ [lipid particle] + palmitoleate [lipid particle] + diglyceride (1-16:1, 2-18:1) [lipid particle]
   Genes: TGL3

216. TAG lipase (1-16:1, 2-18:1, 3-16:1), lipid particle (No4) (r_3285No4)
   5.623e-07 prot_Q12043 [cytoplasm] + pmet_r_3285 [lipid particle] → H+ [lipid particle] + palmitoleate [lipid particle] + diglyceride (1-16:1, 2-18:1) [lipid particle]
   Genes: TGL5

217. TAG lipase (1-16:1, 2-18:1, 3-18:0), lipid particle (arm) (arm_r_3286)
   triglyceride (1-16:1, 2-18:1, 3-18:0) + H2O → pmet_r_3286  (lipid particle)
   Genes: LDH1 or TGL4 or TGL3 or TGL5

218. TAG lipase (1-16:1, 2-18:1, 3-18:0), lipid particle (No1) (r_3286No1)
   2.3721e-07 prot_P87056 [cytoplasm] + pmet_r_3286 [lipid particle] → H+ [lipid particle] + stearate [lipid particle] + diglyceride (1-16:1, 2-18:1) [lipid particle]
   Genes: LDH1

219. TAG lipase (1-16:1, 2-18:1, 3-18:0), lipid particle (No2) (r_3286No2)
   2.05e-05 prot_Q9Y827 [cytoplasm] + pmet_r_3286 [lipid particle] → H+ [lipid particle] + stearate [lipid particle] + diglyceride (1-16:1, 2-18:1) [lipid particle]
   Genes: TGL4

220. TAG lipase (1-16:1, 2-18:1, 3-18:0), lipid particle (No3) (r_3286No3)
   5.623e-07 prot_Q9Y7P3 [cytoplasm] + pmet_r_3286 [lipid particle] → H+ [lipid particle] + stearate [lipid particle] + diglyceride (1-16:1, 2-18:1) [lipid particle]
   Genes: TGL3

221. TAG lipase (1-16:1, 2-18:1, 3-18:0), lipid particle (No4) (r_3286No4)
   5.623e-07 prot_Q12043 [cytoplasm] + pmet_r_3286 [lipid particle] → H+ [lipid particle] + stearate [lipid particle] + diglyceride (1-16:1, 2-18:1) [lipid particle]
   Genes: TGL5

222. TAG lipase (1-16:1, 2-18:1, 3-18:1), lipid particle (arm) (arm_r_3287)
   triglyceride (1-16:1, 2-18:1, 3-18:1) + H2O → pmet_r_3287  (lipid particle)
   Genes: LDH1 or TGL4 or TGL3 or TGL5

223. TAG lipase (1-16:1, 2-18:1, 3-18:1), lipid particle (No1) (r_3287No1)
   2.3721e-07 prot_P87056 [cytoplasm] + pmet_r_3287 [lipid particle] → H+ [lipid particle] + oleate [lipid particle] + diglyceride (1-16:1, 2-18:1) [lipid particle]
   Genes: LDH1

224. TAG lipase (1-16:1, 2-18:1, 3-18:1), lipid particle (No2) (r_3287No2)
   2.05e-05 prot_Q9Y827 [cytoplasm] + pmet_r_3287 [lipid particle] → H+ [lipid particle] + oleate [lipid particle] + diglyceride (1-16:1, 2-18:1) [lipid particle]
   Genes: TGL4

225. TAG lipase (1-16:1, 2-18:1, 3-18:1), lipid particle (No3) (r_3287No3)
   5.623e-07 prot_Q9Y7P3 [cytoplasm] + pmet_r_3287 [lipid particle] → H+ [lipid particle] + oleate [lipid particle] + diglyceride (1-16:1, 2-18:1) [lipid particle]
   Genes: TGL3

226. TAG lipase (1-16:1, 2-18:1, 3-18:1), lipid particle (No4) (r_3287No4)
   5.623e-07 prot_Q12043 [cytoplasm] + pmet_r_3287 [lipid particle] → H+ [lipid particle] + oleate [lipid particle] + diglyceride (1-16:1, 2-18:1) [lipid particle]
   Genes: TGL5

227. TAG lipase (1-18:0, 2-18:1, 3-16:0), lipid particle (arm) (arm_r_3288)
   triglyceride (1-18:0, 2-18:1, 3-16:0) + H2O → pmet_r_3288  (lipid particle)
   Genes: LDH1 or TGL4 or TGL3 or TGL5

228. TAG lipase (1-18:0, 2-18:1, 3-16:0), lipid particle (No1) (r_3288No1)
   2.3721e-07 prot_P87056 [cytoplasm] + pmet_r_3288 [lipid particle] → H+ [lipid particle] + palmitate [lipid particle] + diglyceride (1-18:0, 2-18:1) [lipid particle]
   Genes: LDH1

229. TAG lipase (1-18:0, 2-18:1, 3-16:0), lipid particle (No2) (r_3288No2)
   2.05e-05 prot_Q9Y827 [cytoplasm] + pmet_r_3288 [lipid particle] → H+ [lipid particle] + palmitate [lipid particle] + diglyceride (1-18:0, 2-18:1) [lipid particle]
   Genes: TGL4

230. TAG lipase (1-18:0, 2-18:1, 3-16:0), lipid particle (No3) (r_3288No3)
   5.623e-07 prot_Q9Y7P3 [cytoplasm] + pmet_r_3288 [lipid particle] → H+ [lipid particle] + palmitate [lipid particle] + diglyceride (1-18:0, 2-18:1) [lipid particle]
   Genes: TGL3

231. TAG lipase (1-18:0, 2-18:1, 3-16:0), lipid particle (No4) (r_3288No4)
   5.623e-07 prot_Q12043 [cytoplasm] + pmet_r_3288 [lipid particle] → H+ [lipid particle] + palmitate [lipid particle] + diglyceride (1-18:0, 2-18:1) [lipid particle]
   Genes: TGL5

232. TAG lipase (1-18:0, 2-18:1, 3-16:1), lipid particle (arm) (arm_r_3289)
   triglyceride (1-18:0, 2-18:1, 3-16:1) + H2O → pmet_r_3289  (lipid particle)
   Genes: LDH1 or TGL4 or TGL3 or TGL5

233. TAG lipase (1-18:0, 2-18:1, 3-16:1), lipid particle (No1) (r_3289No1)
   2.3721e-07 prot_P87056 [cytoplasm] + pmet_r_3289 [lipid particle] → H+ [lipid particle] + palmitoleate [lipid particle] + diglyceride (1-18:0, 2-18:1) [lipid particle]
   Genes: LDH1

234. TAG lipase (1-18:0, 2-18:1, 3-16:1), lipid particle (No2) (r_3289No2)
   2.05e-05 prot_Q9Y827 [cytoplasm] + pmet_r_3289 [lipid particle] → H+ [lipid particle] + palmitoleate [lipid particle] + diglyceride (1-18:0, 2-18:1) [lipid particle]
   Genes: TGL4

235. TAG lipase (1-18:0, 2-18:1, 3-16:1), lipid particle (No3) (r_3289No3)
   5.623e-07 prot_Q9Y7P3 [cytoplasm] + pmet_r_3289 [lipid particle] → H+ [lipid particle] + palmitoleate [lipid particle] + diglyceride (1-18:0, 2-18:1) [lipid particle]
   Genes: TGL3

236. TAG lipase (1-18:0, 2-18:1, 3-16:1), lipid particle (No4) (r_3289No4)
   5.623e-07 prot_Q12043 [cytoplasm] + pmet_r_3289 [lipid particle] → H+ [lipid particle] + palmitoleate [lipid particle] + diglyceride (1-18:0, 2-18:1) [lipid particle]
   Genes: TGL5

237. TAG lipase (1-18:0, 2-18:1, 3-18:0), lipid particle (arm) (arm_r_3290)
   triglyceride (1-18:0, 2-18:1, 3-18:0) + H2O → pmet_r_3290  (lipid particle)
   Genes: LDH1 or TGL4 or TGL3 or TGL5

238. TAG lipase (1-18:0, 2-18:1, 3-18:0), lipid particle (No1) (r_3290No1)
   2.3721e-07 prot_P87056 [cytoplasm] + pmet_r_3290 [lipid particle] → H+ [lipid particle] + stearate [lipid particle] + diglyceride (1-18:0, 2-18:1) [lipid particle]
   Genes: LDH1

239. TAG lipase (1-18:0, 2-18:1, 3-18:0), lipid particle (No2) (r_3290No2)
   2.05e-05 prot_Q9Y827 [cytoplasm] + pmet_r_3290 [lipid particle] → H+ [lipid particle] + stearate [lipid particle] + diglyceride (1-18:0, 2-18:1) [lipid particle]
   Genes: TGL4

240. TAG lipase (1-18:0, 2-18:1, 3-18:0), lipid particle (No3) (r_3290No3)
   5.623e-07 prot_Q9Y7P3 [cytoplasm] + pmet_r_3290 [lipid particle] → H+ [lipid particle] + stearate [lipid particle] + diglyceride (1-18:0, 2-18:1) [lipid particle]
   Genes: TGL3

241. TAG lipase (1-18:0, 2-18:1, 3-18:0), lipid particle (No4) (r_3290No4)
   5.623e-07 prot_Q12043 [cytoplasm] + pmet_r_3290 [lipid particle] → H+ [lipid particle] + stearate [lipid particle] + diglyceride (1-18:0, 2-18:1) [lipid particle]
   Genes: TGL5

242. TAG lipase (1-18:0, 2-18:1, 3-18:1), lipid particle (arm) (arm_r_3291)
   triglyceride (1-18:0, 2-18:1, 3-18:1) + H2O → pmet_r_3291  (lipid particle)
   Genes: LDH1 or TGL4 or TGL3 or TGL5

243. TAG lipase (1-18:0, 2-18:1, 3-18:1), lipid particle (No1) (r_3291No1)
   2.3721e-07 prot_P87056 [cytoplasm] + pmet_r_3291 [lipid particle] → H+ [lipid particle] + oleate [lipid particle] + diglyceride (1-18:0, 2-18:1) [lipid particle]
   Genes: LDH1

244. TAG lipase (1-18:0, 2-18:1, 3-18:1), lipid particle (No2) (r_3291No2)
   2.05e-05 prot_Q9Y827 [cytoplasm] + pmet_r_3291 [lipid particle] → H+ [lipid particle] + oleate [lipid particle] + diglyceride (1-18:0, 2-18:1) [lipid particle]
   Genes: TGL4

245. TAG lipase (1-18:0, 2-18:1, 3-18:1), lipid particle (No3) (r_3291No3)
   5.623e-07 prot_Q9Y7P3 [cytoplasm] + pmet_r_3291 [lipid particle] → H+ [lipid particle] + oleate [lipid particle] + diglyceride (1-18:0, 2-18:1) [lipid particle]
   Genes: TGL3

246. TAG lipase (1-18:0, 2-18:1, 3-18:1), lipid particle (No4) (r_3291No4)
   5.623e-07 prot_Q12043 [cytoplasm] + pmet_r_3291 [lipid particle] → H+ [lipid particle] + oleate [lipid particle] + diglyceride (1-18:0, 2-18:1) [lipid particle]
   Genes: TGL5

247. TAG lipase (1-18:1, 2-18:1, 3-16:0), lipid particle (arm) (arm_r_3292)
   triglyceride (1-18:1, 2-18:1, 3-16:0) + H2O → pmet_r_3292  (lipid particle)
   Genes: LDH1 or TGL4 or TGL3 or TGL5

248. TAG lipase (1-18:1, 2-18:1, 3-16:0), lipid particle (No1) (r_3292No1)
   2.3721e-07 prot_P87056 [cytoplasm] + pmet_r_3292 [lipid particle] → H+ [lipid particle] + palmitate [lipid particle] + diglyceride (1-18:1, 2-18:1) [lipid particle]
   Genes: LDH1

249. TAG lipase (1-18:1, 2-18:1, 3-16:0), lipid particle (No2) (r_3292No2)
   2.05e-05 prot_Q9Y827 [cytoplasm] + pmet_r_3292 [lipid particle] → H+ [lipid particle] + palmitate [lipid particle] + diglyceride (1-18:1, 2-18:1) [lipid particle]
   Genes: TGL4

250. TAG lipase (1-18:1, 2-18:1, 3-16:0), lipid particle (No3) (r_3292No3)
   5.623e-07 prot_Q9Y7P3 [cytoplasm] + pmet_r_3292 [lipid particle] → H+ [lipid particle] + palmitate [lipid particle] + diglyceride (1-18:1, 2-18:1) [lipid particle]
   Genes: TGL3

251. TAG lipase (1-18:1, 2-18:1, 3-16:0), lipid particle (No4) (r_3292No4)
   5.623e-07 prot_Q12043 [cytoplasm] + pmet_r_3292 [lipid particle] → H+ [lipid particle] + palmitate [lipid particle] + diglyceride (1-18:1, 2-18:1) [lipid particle]
   Genes: TGL5

252. TAG lipase (1-18:1, 2-18:1, 3-16:1), lipid particle (arm) (arm_r_3293)
   triglyceride (1-18:1, 2-18:1, 3-16:1) + H2O → pmet_r_3293  (lipid particle)
   Genes: LDH1 or TGL4 or TGL3 or TGL5

253. TAG lipase (1-18:1, 2-18:1, 3-16:1), lipid particle (No1) (r_3293No1)
   2.3721e-07 prot_P87056 [cytoplasm] + pmet_r_3293 [lipid particle] → H+ [lipid particle] + palmitoleate [lipid particle] + diglyceride (1-18:1, 2-18:1) [lipid particle]
   Genes: LDH1

254. TAG lipase (1-18:1, 2-18:1, 3-16:1), lipid particle (No2) (r_3293No2)
   2.05e-05 prot_Q9Y827 [cytoplasm] + pmet_r_3293 [lipid particle] → H+ [lipid particle] + palmitoleate [lipid particle] + diglyceride (1-18:1, 2-18:1) [lipid particle]
   Genes: TGL4

255. TAG lipase (1-18:1, 2-18:1, 3-16:1), lipid particle (No3) (r_3293No3)
   5.623e-07 prot_Q9Y7P3 [cytoplasm] + pmet_r_3293 [lipid particle] → H+ [lipid particle] + palmitoleate [lipid particle] + diglyceride (1-18:1, 2-18:1) [lipid particle]
   Genes: TGL3

256. TAG lipase (1-18:1, 2-18:1, 3-16:1), lipid particle (No4) (r_3293No4)
   5.623e-07 prot_Q12043 [cytoplasm] + pmet_r_3293 [lipid particle] → H+ [lipid particle] + palmitoleate [lipid particle] + diglyceride (1-18:1, 2-18:1) [lipid particle]
   Genes: TGL5

257. TAG lipase (1-18:1, 2-18:1, 3-18:0), lipid particle (arm) (arm_r_3294)
   triglyceride (1-18:1, 2-18:1, 3-18:0) + H2O → pmet_r_3294  (lipid particle)
   Genes: LDH1 or TGL4 or TGL3 or TGL5

258. TAG lipase (1-18:1, 2-18:1, 3-18:0), lipid particle (No1) (r_3294No1)
   2.3721e-07 prot_P87056 [cytoplasm] + pmet_r_3294 [lipid particle] → H+ [lipid particle] + stearate [lipid particle] + diglyceride (1-18:1, 2-18:1) [lipid particle]
   Genes: LDH1

259. TAG lipase (1-18:1, 2-18:1, 3-18:0), lipid particle (No2) (r_3294No2)
   2.05e-05 prot_Q9Y827 [cytoplasm] + pmet_r_3294 [lipid particle] → H+ [lipid particle] + stearate [lipid particle] + diglyceride (1-18:1, 2-18:1) [lipid particle]
   Genes: TGL4

260. TAG lipase (1-18:1, 2-18:1, 3-18:0), lipid particle (No3) (r_3294No3)
   5.623e-07 prot_Q9Y7P3 [cytoplasm] + pmet_r_3294 [lipid particle] → H+ [lipid particle] + stearate [lipid particle] + diglyceride (1-18:1, 2-18:1) [lipid particle]
   Genes: TGL3

261. TAG lipase (1-18:1, 2-18:1, 3-18:0), lipid particle (No4) (r_3294No4)
   5.623e-07 prot_Q12043 [cytoplasm] + pmet_r_3294 [lipid particle] → H+ [lipid particle] + stearate [lipid particle] + diglyceride (1-18:1, 2-18:1) [lipid particle]
   Genes: TGL5

262. TAG lipase (1-18:1, 2-18:1, 3-18:1), lipid particle (arm) (arm_r_3295)
   triglyceride (1-18:1, 2-18:1, 3-18:1) + H2O → pmet_r_3295  (lipid particle)
   Genes: LDH1 or TGL4 or TGL3 or TGL5

263. TAG lipase (1-18:1, 2-18:1, 3-18:1), lipid particle (No1) (r_3295No1)
   2.3721e-07 prot_P87056 [cytoplasm] + pmet_r_3295 [lipid particle] → H+ [lipid particle] + oleate [lipid particle] + diglyceride (1-18:1, 2-18:1) [lipid particle]
   Genes: LDH1